L-ascorbate biosynthesis via UDP-alpha-D-glucuronate pathway in Tursiops truncatus

Class: Cofactor biosynthesis. Proteins placed by automatic annotation (unreviewed entries).

Sub-pathway: L-ascorbate from UDP-alpha-D-glucuronate
Step 4 of 4: L-gulonolactone oxidase (EC 1.1.3.8). Genes: LOC101332234 (A0A6J3RGA6)
  L-gulono-1,4-lactone + O2 = L-ascorbate + H2O2 + H(+) [RHEA:32363]
